# Peroxisome - Oenococcus alcoholitolerans
KEGG pathway oao04146
Organism: Oenococcus alcoholitolerans (Prokaryotes > Bacteria > Bacilli > Oenococcus)
Derived from the reference map by orthology, which does not show that the pathway is active here.
Only part of this genome's gene assignments is listed here.
Class: Cellular Processes > Transport and catabolism

Genes
* mvk (ACKP2L_04090): mevalonate kinase [K00869; EC 2.7.1.36]
